Streptococcus agalactiae SA289
==============================

Carbohydrate-active enzymes of this genome, by CAZy family (locus or protein name [GenBank protein]).
Taxonomy ID: 1311
Lineage: cellular organisms; Bacteria; Bacillati; Bacillota; Bacilli; Lactobacillales; Streptococcaceae; Streptococcus
Glycoside Hydrolases (GH) in 15 proteins; GlycosylTransferases (GT) in 29 proteins; Polysaccharide Lyases (PL) in 2 proteins; Carbohydrate Esterases (CE) in 3 proteins; Carbohydrate-Binding Modules (CBM) in 6 proteins

GH1
  SaSA289_0683 (BglA) [AUP26167.1]
  SaSA289_0955 (AscB) (fragment) [AUP26422.1]
GH2
  SaSA289_0592 (fragment) [AUP26086.1]
GH13
  SaSA289_1630 (DexB) [AUP27060.1]
GH23
  SaSA289_0925 [AUP26393.1]
GH25
  SaSA289_0649 [AUP26136.1]
GH32
  SaSA289_1455 (ScrB) [AUP26897.1]
GH36
  SaSA289_0416 [AUP25924.1]
GH73
  SaSA289_0322 [AUP25834.1]
  SaSA289_1618 [AUP27049.1]
GH77
  SaSA289_1225 [AUP26679.1]
GH88
  SaSA289_1606 [AUP27038.1]
GHnc
  SaSA289_1797 [AUP27216.1]
GT1
  SaSA289_1034 (fragment) [AUP26499.1]
  SaSA289_1033 (fragment) [AUP26498.1]
GT2
  SaSA289_1208 [AUP26664.1]
  SaSA289_1262 [AUP26712.1]
  SaSA289_1209 [AUP26665.1]
  SaSA289_1030 [AUP26495.1]
  SaSA289_1202 [AUP26658.1]
  SaSA289_1201 [AUP26657.1]
  SaSA289_1031 [AUP26496.1]
  SaSA289_0386 [AUP25895.1]
  SaSA289_1321 [AUP26770.1]
  SaSA289_1198 [AUP26654.1]
GT4
  SaSA289_0604 [AUP26095.1]
  SaSA289_1210 [AUP26666.1]
  SaSA289_1197 [AUP26653.1]
  SaSA289_0603 [AUP26094.1]
  SaSA289_1237 [AUP26689.1]
GT8
  SaSA289_1236 [AUP26688.1]
  SaSA289_1243 (fragment) [AUP26695.1]
  SaSA289_0705 [AUP26189.1]
GT28
  SaSA289_0465 (MurG) [AUP25968.1]
GT35
  SaSA289_1224 [AUP26678.1]
GT51
  SaSA289_0245 [AUP25767.1]
  SaSA289_1729 [AUP27152.1]
  SaSA289_0061 [AUP25595.1]
GT100
  SaSA289_1029 [AUP26494.1]
GT113
  SaSA289_1244 [AUP26696.1]
GT119
  SaSA289_0654 [AUP26140.1]
  SaSA289_0530 [AUP26031.1]
PL12
  SaSA289_1602 [AUP27034.1]
CE4
  SaSA289_0984 (fragment) [AUP26449.1]
  SaSA289_0719 [AUP26203.1]
CE9
  SaSA289_0028 (NagA) [AUP25564.1]
CBM41+CBM48+GH13
  SaSA289_0750 [AUP26232.1]
CBM48+GH13
  SaSA289_0751 (GlgB) (fragment) [AUP26233.1]
CBM50
  SaSA289_1798 [AUP27217.1]
  SaSA289_0182 (SiP) [AUP25706.1]
CBM70+PL8
  SaSA289_1057 (HylB) [AUP26522.1]